MapMan bin: Cell wall organisation > sporopollenin > biosynthesis > medium-chain fatty acid hydroxylase (DEX2)
Species: Cardamine hirsuta
Database: MapMan bin assignment (PLAZA 5.0)
Identifier: 21.8.1.7
Parent bin: Cell wall organisation > sporopollenin > biosynthesis

Genes assigned to this bin (1):
- CARHR001190
